GMP biosynthesis via salvage pathway in Vibrio proteolyticus NBRC 13287

Class: Purine metabolism. Proteins placed by automatic annotation (unreviewed entries).

Sub-pathway: GMP from guanine
Step 1 of 1: hypoxanthine phosphoribosyltransferase (EC 2.4.2.8); xanthine phosphoribosyltransferase (EC 2.4.2.22). Genes: gpt (VPR01S_10_00860, U3A2J0)
  GMP + diphosphate = guanine + 5-phospho-alpha-D-ribose 1-diphosphate [RHEA:25424]
  IMP + diphosphate = hypoxanthine + 5-phospho-alpha-D-ribose 1-diphosphate [RHEA:17973]
  XMP + diphosphate = xanthine + 5-phospho-alpha-D-ribose 1-diphosphate [RHEA:10800]

Not placed at a step:
Member: inosine kinase (EC 2.7.1.73). Genes: gsk (VPR01S_03_00130, U2ZXE7), gsk (VPR01S_07_01620, U3A212)
  inosine + ATP = IMP + ADP + H(+) [RHEA:21140]
  guanosine + ATP = GMP + ADP + H(+) [RHEA:27710]
